MapMan bin: External stimuli response > pathogen > pattern-triggered immunity (PTI) network > fungal elicitor response
Species: Oryza brachyantha
Database: MapMan bin assignment (PLAZA 5.0)
Identifier: 26.9.1.2
Parent bin: External stimuli response > pathogen > pattern-triggered immunity (PTI) network
Child terms with annotated genes: External stimuli response > pathogen > pattern-triggered immunity (PTI) network > fungal elicitor response > CERK1-LYK5 chitin receptor complex (1); External stimuli response > pathogen > pattern-triggered immunity (PTI) network > fungal elicitor response > chitin receptor protein kinase (CEBiP) (3); External stimuli response > pathogen > pattern-triggered immunity (PTI) network > fungal elicitor response > protein kinase (PBL27/RLCK185) (5)

External stimuli response > pathogen > pattern-triggered immunity (PTI) network > fungal elicitor response > CERK1-LYK5 chitin receptor complex (1):
- LOC102714037 (chitin elicitor receptor kinase 1)

External stimuli response > pathogen > pattern-triggered immunity (PTI) network > fungal elicitor response > chitin receptor protein kinase (CEBiP) (3):
- OB03G12670
- OB09G25260
- LOC102714327 (cysteine-rich receptor-like protein kinase 6)

External stimuli response > pathogen > pattern-triggered immunity (PTI) network > fungal elicitor response > protein kinase (PBL27/RLCK185) (5):
- LOC102701840 (probable serine/threonine-protein kinase PBL7)
- LOC102717901 (receptor-like cytoplasmic kinase 185)
- LOC102722444 (receptor-like cytoplasmic kinase 185)
- LOC102723023 (serine/threonine-protein kinase PBS1)
- OB04G17950
